Glycosphingolipid biosynthesis - ganglio series - Perca flavescens (yellow perch)
KEGG pathway pflv00604
Organism: Perca flavescens (yellow perch) (Eukaryotes > Animals > Fishes > other Teleostei)
Genes are placed on KEGG's reference pathway by orthology. The organism may not use every step.
Class: Metabolism > Glycan biosynthesis and metabolism

Glycosphingolipid biosynthesis, ganglio series, LacCer => GT3 (module M00069, complete in this genome):
1. Lactosylceramide => GM3. CMP-N-acetylneuraminate + Lactosylceramide <=> CMP + GM3 (R05937, EC 2.4.3.9). Catalysed by lactosylceramide alpha-2,3-sialyltransferase (sialyltransferase 9): st3gal5 (114562610).
2. GM3 => GD3. CMP-N-acetylneuraminate + GM3 <=> CMP + GD3 (R05940, EC 2.4.3.8). Catalysed by alpha-N-acetylneuraminate alpha-2,8-sialyltransferase (sialyltransferase 8A): st8sia1 (114550187).
3. GD3 => GT3. CMP-N-acetylneuraminate + GD3 <=> CMP + GT3 (R05947, EC 2.4.3.8). Catalysed by alpha-N-acetyl-neuraminate alpha-2,8-sialyltransferase (sialyltransferase 8E): st8sia5 (114571042); alpha-N-acetylneuraminate alpha-2,8-sialyltransferase (sialyltransferase 8A): st8sia1.

Further reactions:
- Lactosylceramide => GA2. UDP-N-acetyl-D-galactosamine + Lactosylceramide <=> UDP + GA2 (R05938, EC 2.4.1.92). Catalysed by (N-Acetylneuraminyl)-galactosylglucosylceramide N-acetylgalactosaminyltransferase: b4galnt1b (114554065), b4galnt1a (114559465).
- GA2 => Asialo-GM1. UDP-D-galactose + GA2 <=> UDP + Asialo-GM1 (R05956, EC 2.4.1.62). Catalysed by ganglioside galactosyltransferase: b3galt4 (114559268).
- Asialo-GM1 => GM1b. CMP-N-acetylneuraminate + Asialo-GM1 <=> CMP + GM1b (R05957, EC 2.4.3.2). Catalysed by beta-galactoside alpha-2,3-sialyltransferase (sialyltransferase 4A): 114568149; beta-galactoside alpha-2,3-sialyltransferase (sialyltransferase 4B): st3gal2 (114559645).
- GM1b => GD1c. CMP-N-acetylneuraminate + GM1b <=> CMP + GD1c (R05958). Catalysed by alpha-N-acetyl-neuraminate alpha-2,8-sialyltransferase (sialyltransferase 8E): st8sia5.
- GM1b => GD1a. CMP-N-acetylneuraminate + GM1b <=> CMP + GD1a (R05959, EC 2.4.3.7). Catalysed by N-acetylgalactosaminide alpha-2,6-sialyltransferase (sialyltransferase 7C): st6galnac3 (114565919); N-acetylgalactosaminide alpha-2,6-sialyltransferase (sialyltransferase 7D): st6galnac4 (114570630); N-acetylgalactosaminide alpha-2,6-sialyltransferase (sialyltransferase 7E): st6galnac5b (114561630), st6galnac5a (114565633); N-acetylgalactosaminide alpha-2,6-sialyltransferase (sialyltransferase 7F): st6galnac6 (114570629).
- GM3 => GM2. UDP-N-acetyl-D-galactosamine + GM3 <=> UDP + GM2 (R05939, EC 2.4.1.92). Catalysed by (N-Acetylneuraminyl)-galactosylglucosylceramide N-acetylgalactosaminyltransferase: b4galnt1b, b4galnt1a.
- GM2 => GM1. UDP-D-galactose + GM2 <=> UDP + GM1 (R05941, EC 2.4.1.62). Catalysed by ganglioside galactosyltransferase: b3galt4.
- GM1 => GD1a. CMP-N-acetylneuraminate + GM1 <=> CMP + GD1a (R05942, EC 2.4.3.2). Catalysed by beta-galactoside alpha-2,3-sialyltransferase (sialyltransferase 4A): 114568149; beta-galactoside alpha-2,3-sialyltransferase (sialyltransferase 4B): st3gal2.
- GD1a => GT1a. CMP-N-acetylneuraminate + GD1a <=> CMP + GT1a (R05943, EC 2.4.3.-). Catalysed by alpha-N-acetyl-neuraminate alpha-2,8-sialyltransferase (sialyltransferase 8E): st8sia5.
- GD1a => GT1aalpha. CMP-N-acetylneuraminate + GD1a <=> CMP + GT1aalpha (R05945). Catalysed by N-acetylgalactosaminide alpha-2,6-sialyltransferase (sialyltransferase 7F): st6galnac6.
- GM1 => GM2. GM1 + H2O <=> GM2 + D-Galactose (R06010, EC 3.2.1.23). Catalysed by beta-galactosidase: glb1 (114569096).
- GM2 => GM3. GM2 + H2O <=> GM3 + N-Acetyl-D-galactosamine (R06004, EC 3.2.1.52). Catalysed by hexosaminidase: hexa (114560735), hexb (114570761).
- GD3 => GD2. UDP-N-acetyl-D-galactosamine + GD3 <=> UDP + GD2 (R05946, EC 2.4.1.92). Catalysed by (N-Acetylneuraminyl)-galactosylglucosylceramide N-acetylgalactosaminyltransferase: b4galnt1b, b4galnt1a.
- GD2 => GD1b. UDP-D-galactose + GD2 <=> UDP + GD1b (R05948, EC 2.4.1.62). Catalysed by ganglioside galactosyltransferase: b3galt4.
- GD1b => GT1b. CMP-N-acetylneuraminate + GD1b <=> CMP + GT1b (R05949, EC 2.4.3.2). Catalysed by beta-galactoside alpha-2,3-sialyltransferase (sialyltransferase 4A): 114568149; beta-galactoside alpha-2,3-sialyltransferase (sialyltransferase 4B): st3gal2.
- GT1b => GQ1b. CMP-N-acetylneuraminate + GT1b <=> CMP + GQ1b (R05950, EC 2.4.99.-). Catalysed by alpha-N-acetyl-neuraminate alpha-2,8-sialyltransferase (sialyltransferase 8E): st8sia5.
- GT1b => GQ1balpha. CMP-N-acetylneuraminate + GT1b <=> CMP + GQ1balpha (R05951). Catalysed by N-acetylgalactosaminide alpha-2,6-sialyltransferase (sialyltransferase 7F): st6galnac6.
- GT3 => GT2. UDP-N-acetyl-D-galactosamine + GT3 <=> UDP + GT2 (R05952, EC 2.4.1.92). Catalysed by (N-Acetylneuraminyl)-galactosylglucosylceramide N-acetylgalactosaminyltransferase: b4galnt1b, b4galnt1a.
- GT2 => GT1c. UDP-D-galactose + GT2 <=> UDP + GT1c (R05953, EC 2.4.1.62). Catalysed by ganglioside galactosyltransferase: b3galt4.

Other genes on the map:
- slc33a1 (114552494): MFS transporter, PAT family, solute carrier family 33 (acetyl-CoA transportor), member 1 [K03372; EC 2.3.1.-]

Modules complete in this genome:
- Glycosphingolipid biosynthesis, ganglio series, LacCer => GT3 (M00069)
